# Novobiocin biosynthesis - Cryobacterium arcticum
KEGG pathway cart00401
Organism: Cryobacterium arcticum (Prokaryotes > Bacteria > Actinomycetota > Cryobacterium)
Genes are placed on KEGG's reference pathway by orthology. The organism may not use every step.
Class: Metabolism > Biosynthesis of other secondary metabolites

Reactions:
  L-Tyrosine <=> 3-(4-Hydroxyphenyl)pyruvate. L-Tyrosine + 2-Oxoglutarate <=> 3-(4-Hydroxyphenyl)pyruvate + L-Glutamate (R00734, EC 2.6.1.1, 2.6.1.9). Catalysed by aspartate aminotransferase: PA27867_0298; histidinol-phosphate aminotransferase: PA27867_1160, PA27867_3795.
  Prephenate => 3-(4-Hydroxyphenyl)pyruvate. Prephenate + NAD+ <=> 3-(4-Hydroxyphenyl)pyruvate + CO2 + NADH + H+ (R01728, EC 1.3.1.12). Catalysed by prephenate dehydrogenase: PA27867_1205.
